MapMan bin: Cell cycle organisation > mitosis and meiosis > meiotic recombination > meiotic crossover > class I interference-sensitive crossover pathway > SHOC1-PTD heterodimer > component PTD
Species: Eragrostis curvula
Database: MapMan bin assignment (PLAZA 5.0)
Identifier: 13.3.5.5.1.4.1
Parent bin: Cell cycle organisation > mitosis and meiosis > meiotic recombination > meiotic crossover > class I interference-sensitive crossover pathway > SHOC1-PTD heterodimer

Genes assigned to this bin (2):
- EJB05_52569
- EJB05_57577
